Phenylalanine, tyrosine and tryptophan biosynthesis - Nibricoccus aquaticus HZ-65
KEGG pathway vbh00400
Organism: Nibricoccus aquaticus HZ-65 (Prokaryotes > Bacteria > Verrucomicrobiota > Nibricoccus)
Derived from the reference map by orthology, which does not show that the pathway is active here.
Class: Metabolism > Amino acid metabolism

[Tryptophan biosynthesis, chorismate => tryptophan (module M00023, complete in this genome)]
1) Chorismate => Anthranilate. Chorismate + Ammonia <=> Anthranilate + Pyruvate + H2O (R00985, EC 4.1.3.27). Catalysed by anthranilate synthase component I: trpE (CMV30_01630); anthranilate synthase component II: CMV30_07500. Alternatively: Chorismate + L-Glutamine <=> Anthranilate + Pyruvate + L-Glutamate (R00986, EC 4.1.3.27). Catalysed by anthranilate synthase component I: trpE; anthranilate synthase component II: CMV30_07500.
2) Anthranilate <=> N-(5-Phospho-D-ribosyl)anthranilate. N-(5-Phospho-D-ribosyl)anthranilate + Diphosphate <=> Anthranilate + 5-Phospho-alpha-D-ribose 1-diphosphate (R01073, EC 2.4.2.18). Catalysed by anthranilate phosphoribosyltransferase: trpD (CMV30_02430).
3) N-(5-Phospho-D-ribosyl)anthranilate <=> 1-(2-Carboxyphenylamino)-1-deoxy-D-ribulose 5-phosphate (R03509, EC 5.3.1.24). Catalysed by phosphoribosylanthranilate isomerase: CMV30_00515.
4) 1-(2-Carboxyphenylamino)-1-deoxy-D-ribulose 5-phosphate <=> Indoleglycerol phosphate. 1-(2-Carboxyphenylamino)-1-deoxy-D-ribulose 5-phosphate <=> Indoleglycerol phosphate + CO2 + H2O (R03508, EC 4.1.1.48). Catalysed by indole-3-glycerol phosphate synthase: CMV30_16735.
5) Indoleglycerol phosphate <=> L-Tryptophan. L-Serine + Indoleglycerol phosphate <=> L-Tryptophan + D-Glyceraldehyde 3-phosphate + H2O (R02722, EC 4.2.1.20). Catalysed by tryptophan synthase alpha chain: CMV30_04185; tryptophan synthase beta chain: trpB (CMV30_14375).

[Shikimate pathway, phosphoenolpyruvate + erythrose-4P => chorismate (module M00022, partly present)]
1) Phosphoenolpyruvate + D-Erythrose 4-phosphate => 2-Dehydro-3-deoxy-D-arabino-heptonate 7-phosphate. Phosphoenolpyruvate + D-Erythrose 4-phosphate + H2O <=> 2-Dehydro-3-deoxy-D-arabino-heptonate 7-phosphate + Orthophosphate (R01826, EC 2.5.1.54). Catalysed by 3-deoxy-7-phosphoheptulonate synthase: CMV30_10355.
2) 2-Dehydro-3-deoxy-D-arabino-heptonate 7-phosphate => 3-Dehydroquinate. 2-Dehydro-3-deoxy-D-arabino-heptonate 7-phosphate <=> 3-Dehydroquinate + Orthophosphate (R03083, EC 4.2.3.4). Catalysed by 3-dehydroquinate synthase: aroB (CMV30_13135).
3) 3-Dehydroquinate <=> 3-Dehydroshikimate. 3-Dehydroquinate <=> 3-Dehydroshikimate + H2O (R03084, EC 4.2.1.10). Catalysed by 3-dehydroquinate dehydratase II: aroQ (CMV30_03105).
4) 3-Dehydroshikimate <=> Shikimate. Reaction R02413. No gene is listed for this step.
5) Shikimate => Shikimate 3-phosphate. ATP + Shikimate <=> ADP + Shikimate 3-phosphate (R02412, EC 2.7.1.71). Catalysed by shikimate kinase: CMV30_13605.
6) Shikimate 3-phosphate <=> 5-O-(1-Carboxyvinyl)-3-phosphoshikimate. Phosphoenolpyruvate + Shikimate 3-phosphate <=> Orthophosphate + 5-O-(1-Carboxyvinyl)-3-phosphoshikimate (R03460, EC 2.5.1.19). Catalysed by 3-phosphoshikimate 1-carboxyvinyltransferase: aroA (CMV30_03165).
7) 5-O-(1-Carboxyvinyl)-3-phosphoshikimate => Chorismate. 5-O-(1-Carboxyvinyl)-3-phosphoshikimate <=> Chorismate + Orthophosphate (R01714, EC 4.2.3.5). Catalysed by chorismate synthase: CMV30_11790.

[Further reactions]
* Chorismate <=> Prephenate (R01715, EC 5.4.99.5). Catalysed by chorismate mutase / prephenate dehydratase: CMV30_01820.
* Prephenate => Phenylpyruvate. Prephenate <=> Phenylpyruvate + H2O + CO2 (R01373, EC 4.2.1.51). Catalysed by chorismate mutase / prephenate dehydratase: CMV30_01820.
* Phenylpyruvate <=> L-Phenylalanine. L-Phenylalanine + 2-Oxoglutarate <=> Phenylpyruvate + L-Glutamate (R00694, EC 2.6.1.1, 2.6.1.9). Catalysed by aspartate aminotransferase: CMV30_15515; histidinol-phosphate aminotransferase: hisC (CMV30_07670), CMV30_10795.
* 3-(4-Hydroxyphenyl)pyruvate <=> L-Tyrosine. L-Tyrosine + 2-Oxoglutarate <=> 3-(4-Hydroxyphenyl)pyruvate + L-Glutamate (R00734, EC 2.6.1.1, 2.6.1.9). Catalysed by aspartate aminotransferase: CMV30_15515; histidinol-phosphate aminotransferase: hisC, CMV30_10795.
* L-Arogenate => L-Phenylalanine. L-Arogenate <=> L-Phenylalanine + H2O + CO2 (R00691, EC 4.2.1.51). Catalysed by chorismate mutase / prephenate dehydratase: CMV30_01820.
* Indoleglycerol phosphate <=> Indole. Indoleglycerol phosphate <=> Indole + D-Glyceraldehyde 3-phosphate (R02340, EC 4.2.1.20). Catalysed by tryptophan synthase alpha chain: CMV30_04185; tryptophan synthase beta chain: trpB.
* Indole => L-Tryptophan. L-Serine + Indole <=> L-Tryptophan + H2O (R00674, EC 4.2.1.20). Catalysed by tryptophan synthase alpha chain: CMV30_04185; tryptophan synthase beta chain: trpB.

[Modules complete in this genome]
* Tryptophan biosynthesis, chorismate => tryptophan (M00023)
